XMP biosynthesis via de novo pathway in Domibacillus epiphyticus

Class: Purine metabolism. Proteins placed by automatic annotation (unreviewed entries).

Sub-pathway: XMP from IMP
Step 1 of 1: IMP dehydrogenase (EC 1.1.1.205). Genes: guaB (BTO28_10525, A0A1V2A706)
  IMP + NAD(+) + H2O = XMP + NADH + H(+) [RHEA:11708]
